MELO3C023772 targets
Cucumis melo, PlantRegMap

Method: promoter scan with the factor's binding motif, no further support

Genes with the motif in their promoter (980):
MELO3C015803, MELO3C007558, MELO3C016242, MELO3C016764, MELO3C007984, MELO3C024585, MELO3C022940, MELO3C013374, MELO3C027247, MELO3C007224, MELO3C009121, MELO3C011438, MELO3C015164, MELO3C003277, MELO3C020661, MELO3C010601, MELO3C008294, MELO3C015306, MELO3C016428, MELO3C009630, MELO3C012978, MELO3C007861, MELO3C006471, MELO3C018678, MELO3C019509,
MELO3C005785, MELO3C024078, MELO3C004016, MELO3C023068, MELO3C003230, MELO3C012173, MELO3C007585, MELO3C000086, MELO3C000344, MELO3C010325, MELO3C020538, MELO3C017322, MELO3C010406, MELO3C002275, MELO3C016744, MELO3C011397, MELO3C025908, MELO3C011364, MELO3C003153, MELO3C024787, MELO3C006946, MELO3C027243, MELO3C020127, MELO3C013096, MELO3C006972,
MELO3C026804, MELO3C005942, MELO3C011299, MELO3C022302, MELO3C004623, MELO3C011642, MELO3C008518, MELO3C019215, MELO3C027217, MELO3C010979, MELO3C023735, MELO3C015661, MELO3C009251, MELO3C025280, MELO3C017305, MELO3C025207, MELO3C017824, MELO3C014799, MELO3C024024, MELO3C025811, MELO3C005733, MELO3C007647, MELO3C026540, MELO3C016953, MELO3C009209,
MELO3C027139, MELO3C011264, MELO3C001984, MELO3C005587, MELO3C002696, MELO3C026769, MELO3C026584, MELO3C026532, MELO3C004314, MELO3C002741, MELO3C017251, MELO3C012599, MELO3C020748, MELO3C020406, MELO3C002815, MELO3C006916, MELO3C005249, MELO3C005752, MELO3C005801, MELO3C025958, MELO3C021395, MELO3C010899, MELO3C012200, MELO3C008240, MELO3C013599,
MELO3C026738, MELO3C008535, MELO3C026207, MELO3C014049, MELO3C012334, MELO3C010811, MELO3C004842, MELO3C022327, MELO3C014197, MELO3C008031, MELO3C016468, MELO3C026824, MELO3C013480, MELO3C009407, MELO3C022030, MELO3C020821, MELO3C008299, MELO3C000803, MELO3C013654, MELO3C005978, MELO3C026792, MELO3C001957, MELO3C012792, MELO3C005235, MELO3C005497,
MELO3C020758, MELO3C018565, MELO3C011078, MELO3C009354, MELO3C018930, MELO3C004184, MELO3C007915, MELO3C026153, MELO3C000913, MELO3C007428, MELO3C021121, MELO3C010161, MELO3C027111, MELO3C013287, MELO3C017862, MELO3C000267, MELO3C004414, MELO3C013708, MELO3C021949, MELO3C002306, MELO3C018027, MELO3C026121, MELO3C021193, MELO3C023668, MELO3C027195,
MELO3C010966, MELO3C001103, MELO3C009191, MELO3C001019, MELO3C020873, MELO3C004941, MELO3C026961, MELO3C025603, MELO3C020071, MELO3C023593, MELO3C020007, MELO3C017030, MELO3C010423, MELO3C007589, MELO3C018769, MELO3C018463, MELO3C006827, MELO3C011286, MELO3C025536, MELO3C015810, MELO3C010053, MELO3C001361, MELO3C012598, MELO3C016808, MELO3C015922,
MELO3C025293, MELO3C004443, MELO3C009425, MELO3C015186, MELO3C016241, MELO3C002673, MELO3C022098, MELO3C004339, MELO3C007778, MELO3C014753, MELO3C023037, MELO3C008755, MELO3C019002, MELO3C004302, MELO3C003811, MELO3C022176, MELO3C022254, MELO3C022322, MELO3C010537, MELO3C022011, MELO3C005883, MELO3C003035, MELO3C021445, MELO3C010929, MELO3C015609,
MELO3C014568, MELO3C009208, MELO3C022478, MELO3C003755, MELO3C017740, MELO3C007896, MELO3C026012, MELO3C008627, MELO3C003127, MELO3C010808, MELO3C012314, MELO3C007887, MELO3C000043, MELO3C005921, MELO3C002891, MELO3C026348, MELO3C016855, MELO3C010345, MELO3C016866, MELO3C008405, MELO3C011025, MELO3C003390, MELO3C011366, MELO3C013163, MELO3C007893,
MELO3C002246, MELO3C025901, MELO3C009367, MELO3C005976, MELO3C019214, MELO3C000041, MELO3C000117, MELO3C016886, MELO3C014411, MELO3C009718, MELO3C012284, MELO3C024763, MELO3C000596, MELO3C000396, MELO3C025137, MELO3C018104, MELO3C017264, MELO3C002083, MELO3C004568, MELO3C021278, MELO3C003833, MELO3C005987, MELO3C000277, MELO3C002624, MELO3C012008,
MELO3C021930, MELO3C026231, MELO3C010217, MELO3C016893, MELO3C021809, MELO3C018320, MELO3C015122, MELO3C026090, MELO3C002464, MELO3C001334, MELO3C004063, MELO3C003997, MELO3C009858, MELO3C021322, MELO3C012896, MELO3C012510, MELO3C025338, MELO3C013527, MELO3C023875, MELO3C023827, MELO3C004200, MELO3C004216, MELO3C026516, MELO3C006371, MELO3C022227,
MELO3C022452, MELO3C022630, MELO3C023403, MELO3C018874, MELO3C026252, MELO3C009713, MELO3C020617, MELO3C027320, MELO3C015486, MELO3C010506, MELO3C023359, MELO3C022599, MELO3C018402, MELO3C016376, MELO3C016774, MELO3C010842, MELO3C009365, MELO3C008932, MELO3C004271, MELO3C024770, MELO3C026927, MELO3C021137, MELO3C017836, MELO3C003541, MELO3C016414,
MELO3C024378, MELO3C000558, MELO3C017731, MELO3C026543, MELO3C012624, MELO3C011998, MELO3C015691, MELO3C000033, MELO3C019664, MELO3C016216, MELO3C020387, MELO3C018583, MELO3C019587, MELO3C009920, MELO3C023374, MELO3C005991, MELO3C014723, MELO3C014752, MELO3C025460, MELO3C005407, MELO3C023090, MELO3C012015, MELO3C014420, MELO3C022389, MELO3C025215,
MELO3C013879, MELO3C014239, MELO3C013206, MELO3C025608, MELO3C019604, MELO3C026371, MELO3C018092, MELO3C009453, MELO3C016479, MELO3C007596, MELO3C022381, MELO3C002319, MELO3C013461, MELO3C006260, MELO3C007761, MELO3C005218, MELO3C005323, MELO3C026788, MELO3C021260, MELO3C016203, MELO3C023458, MELO3C025759, MELO3C007259, MELO3C004633, MELO3C015800,
MELO3C002217, MELO3C015958, MELO3C016356, MELO3C026131, MELO3C013094, MELO3C013510, MELO3C003763, MELO3C016671, MELO3C026753, MELO3C013630, MELO3C005593, MELO3C010642, MELO3C011517, MELO3C026026, MELO3C024933, MELO3C002737, MELO3C027389, MELO3C011638, MELO3C009478, MELO3C026701, MELO3C015977, MELO3C005093, MELO3C006083, MELO3C015390, MELO3C013353,
MELO3C006678, MELO3C006927, MELO3C018604, MELO3C021487, MELO3C007281, MELO3C026428, MELO3C011754, MELO3C009316, MELO3C014021, MELO3C004622, MELO3C010394, MELO3C013641, MELO3C019735, MELO3C003915, MELO3C023608, MELO3C020940, MELO3C018397, MELO3C024384, MELO3C010662, MELO3C012527, MELO3C019139, MELO3C008503, MELO3C000527, MELO3C008566, MELO3C003882,
MELO3C009616, MELO3C023159, MELO3C011762, MELO3C010882, MELO3C025359, MELO3C010992, MELO3C003877, MELO3C022013, MELO3C014074, MELO3C004948, MELO3C004228, MELO3C017538, MELO3C015287, MELO3C016852, MELO3C014872, MELO3C001769, MELO3C025208, MELO3C024525, MELO3C007138, MELO3C016917, MELO3C012748, MELO3C009894, MELO3C001214, MELO3C010474, MELO3C018642,
MELO3C017181, MELO3C003025, MELO3C019688, MELO3C001220, MELO3C022347, MELO3C005594, MELO3C026790, MELO3C014781, MELO3C025772, MELO3C005999, MELO3C023117, MELO3C023446, MELO3C016819, MELO3C016370, MELO3C007975, MELO3C004047, MELO3C007661, MELO3C002250, MELO3C023628, MELO3C020291, MELO3C008645, MELO3C020266, MELO3C023301, MELO3C014710, MELO3C012351,
MELO3C008128, MELO3C018031, MELO3C004208, MELO3C010431, MELO3C017373, MELO3C012126, MELO3C008497, MELO3C015802, MELO3C013671, MELO3C027264, MELO3C010063, MELO3C019731, MELO3C021549, MELO3C007151, MELO3C000677, MELO3C002525, MELO3C003397, MELO3C000529, MELO3C006550, MELO3C013505, MELO3C015158, MELO3C000265, MELO3C008868, MELO3C006768, MELO3C016811,
MELO3C025449, MELO3C025587, MELO3C018868, MELO3C012467, MELO3C015606, MELO3C023823, MELO3C005071, MELO3C005654, MELO3C007049, MELO3C026107, MELO3C020493, MELO3C000731, MELO3C021705, MELO3C024736, MELO3C003298, MELO3C018311, MELO3C019366, MELO3C011096, MELO3C012866, MELO3C008467, MELO3C019980, MELO3C013106, MELO3C021486, MELO3C007938, MELO3C011585,
MELO3C005829, MELO3C013598, MELO3C009972, MELO3C006926, MELO3C007413, MELO3C027366, MELO3C002483, MELO3C009924, MELO3C004552, MELO3C018510, MELO3C005539, MELO3C006095, MELO3C015196, MELO3C000316, MELO3C006934, MELO3C003517, MELO3C007546, MELO3C024850, MELO3C016993, MELO3C026293, MELO3C023889, MELO3C024999, MELO3C008571, MELO3C021772, MELO3C010817,
MELO3C023486, MELO3C005348, MELO3C021716, MELO3C015470, MELO3C013593, MELO3C023969, MELO3C013384, MELO3C003640, MELO3C003743, MELO3C016450, MELO3C024959, MELO3C014174, MELO3C017569, MELO3C000959, MELO3C013739, MELO3C008219, MELO3C027426, MELO3C010462, MELO3C002994, MELO3C006619, MELO3C027104, MELO3C003292, MELO3C006558, MELO3C020060, MELO3C007285,
MELO3C016864, MELO3C027249, MELO3C011282, MELO3C023742, MELO3C008309, MELO3C014488, MELO3C027029, MELO3C012888, MELO3C004785, MELO3C012590, MELO3C024801, MELO3C006102, MELO3C011201, MELO3C013386, MELO3C007752, MELO3C012965, MELO3C009172, MELO3C022520, MELO3C014706, MELO3C007644, MELO3C018934, MELO3C026545, MELO3C017276, MELO3C002221, MELO3C010644,
MELO3C003562, MELO3C027014, MELO3C018237, MELO3C007225, MELO3C002863, MELO3C024650, MELO3C024192, MELO3C008214, MELO3C012169, MELO3C011624, MELO3C005866, MELO3C009960, MELO3C023445, MELO3C022619, MELO3C011878, MELO3C012142, MELO3C012154, MELO3C010360, MELO3C000408, MELO3C026103, MELO3C025029, MELO3C013065, MELO3C001938, MELO3C024783, MELO3C005718,
MELO3C016638, MELO3C000073, MELO3C023844, MELO3C021343, MELO3C024772, MELO3C008495, MELO3C005123, MELO3C013440, MELO3C015062, MELO3C009105, MELO3C004852, MELO3C009219, MELO3C005014, MELO3C006931, MELO3C012631, MELO3C010746, MELO3C020987, MELO3C022932, MELO3C004654, MELO3C001801, MELO3C006440, MELO3C020345, MELO3C009304, MELO3C007351, MELO3C002520,
MELO3C023270, MELO3C006445, MELO3C026574, MELO3C002111, MELO3C014920, MELO3C005626, MELO3C025943, MELO3C019501, MELO3C014266, MELO3C020556, MELO3C003437, MELO3C002360, MELO3C018304, MELO3C007759, MELO3C014534, MELO3C021202, MELO3C018427, MELO3C015753, MELO3C006744, MELO3C010015, MELO3C011666, MELO3C003482, MELO3C012357, MELO3C007801, MELO3C017372,
MELO3C012369, MELO3C008798, MELO3C018242, MELO3C006005, MELO3C005022, MELO3C000988, MELO3C012086, MELO3C007597, MELO3C000679, MELO3C004773, MELO3C024383, MELO3C027346, MELO3C021483, MELO3C020290, MELO3C004625, MELO3C026471, MELO3C010949, MELO3C006876, MELO3C000440, MELO3C006908, MELO3C016540, MELO3C010042, MELO3C017016, MELO3C024387, MELO3C027054,
MELO3C021407, MELO3C006664, MELO3C027150, MELO3C001408, MELO3C012721, MELO3C014871, MELO3C000500, MELO3C002701, MELO3C025477, MELO3C024459, MELO3C007409, MELO3C012933, MELO3C017812, MELO3C017298, MELO3C009521, MELO3C007335, MELO3C003856, MELO3C020630, MELO3C024549, MELO3C013123, MELO3C021622, MELO3C021009, MELO3C021999, MELO3C011109, MELO3C004621,
MELO3C015237, MELO3C017495, MELO3C014464, MELO3C017524, MELO3C021958, MELO3C017611, MELO3C015055, MELO3C002096, MELO3C003154, MELO3C008600, MELO3C017105, MELO3C020818, MELO3C005758, MELO3C005707, MELO3C017110, MELO3C009148, MELO3C021188, MELO3C016027, MELO3C010234, MELO3C023338, MELO3C016674, MELO3C015825, MELO3C003214, MELO3C013462, MELO3C014542,
MELO3C018765, MELO3C021579, MELO3C016921, MELO3C020507, MELO3C025049, MELO3C017993, MELO3C016809, MELO3C004849, MELO3C006012, MELO3C022346, MELO3C027335, MELO3C006199, MELO3C006721, MELO3C000110, MELO3C019281, MELO3C011317, MELO3C026160, MELO3C014104, MELO3C006282, MELO3C002943, MELO3C010925, MELO3C025348, MELO3C025478, MELO3C017076, MELO3C002230,
MELO3C025580, MELO3C013900, MELO3C017677, MELO3C008486, MELO3C000800, MELO3C009168, MELO3C002264, MELO3C014564, MELO3C011853, MELO3C011360, MELO3C003067, MELO3C014521, MELO3C026839, MELO3C001086, MELO3C007956, MELO3C007768, MELO3C025884, MELO3C003611, MELO3C013859, MELO3C007822, MELO3C003881, MELO3C024539, MELO3C008629, MELO3C019455, MELO3C011265,
MELO3C009631, MELO3C011945, MELO3C016124, MELO3C013402, MELO3C018744, MELO3C011331, MELO3C002201, MELO3C009745, MELO3C015843, MELO3C004041, MELO3C021277, MELO3C006609, MELO3C025540, MELO3C010508, MELO3C027015, MELO3C006487, MELO3C011588, MELO3C022163, MELO3C008715, MELO3C016102, MELO3C009334, MELO3C012461, MELO3C002548, MELO3C023053, MELO3C004861,
MELO3C009283, MELO3C009015, MELO3C006941, MELO3C012312, MELO3C011432, MELO3C017561, MELO3C022348, MELO3C005735, MELO3C010211, MELO3C005206, MELO3C021383, MELO3C009249, MELO3C021190, MELO3C006632, MELO3C008326, MELO3C010614, MELO3C015121, MELO3C000156, MELO3C003830, MELO3C015532, MELO3C021592, MELO3C014289, MELO3C019830, MELO3C026476, MELO3C025214,
MELO3C014415, MELO3C021371, MELO3C015103, MELO3C025085, MELO3C007909, MELO3C000938, MELO3C021364, MELO3C006109, MELO3C011394, MELO3C013606, MELO3C012426, MELO3C025737, MELO3C025191, MELO3C005600, MELO3C023456, MELO3C010301, MELO3C017215, MELO3C002345, MELO3C025878, MELO3C007601, MELO3C008478, MELO3C008763, MELO3C018758, MELO3C016843, MELO3C002984,
MELO3C017602, MELO3C020288, MELO3C025563, MELO3C012763, MELO3C009423, MELO3C010730, MELO3C001626, MELO3C022947, MELO3C002078, MELO3C022833, MELO3C017136, MELO3C009303, MELO3C021114, MELO3C000839, MELO3C026392, MELO3C013055, MELO3C026882, MELO3C024975, MELO3C019148, MELO3C016060, MELO3C010226, MELO3C000790, MELO3C010833, MELO3C016966, MELO3C012239,
MELO3C027127, MELO3C026671, MELO3C024758, MELO3C026590, MELO3C020786, MELO3C001317, MELO3C008483, MELO3C023163, MELO3C000383, MELO3C023485, MELO3C024022, MELO3C012181, MELO3C014581, MELO3C010661, MELO3C018554, MELO3C023000, MELO3C014849, MELO3C020370, MELO3C008276, MELO3C006654, MELO3C013007, MELO3C019609, MELO3C025357, MELO3C003317, MELO3C006987,
MELO3C013452, MELO3C010279, MELO3C020312, MELO3C015120, MELO3C027086, MELO3C008968, MELO3C020663, MELO3C024315, MELO3C015362, MELO3C014296, MELO3C006980, MELO3C025164, MELO3C025717, MELO3C026108, MELO3C003921, MELO3C009109, MELO3C018729, MELO3C025206, MELO3C014764, MELO3C007368, MELO3C016952, MELO3C015052, MELO3C003735, MELO3C027153, MELO3C002456,
MELO3C010407, MELO3C014489, MELO3C004435, MELO3C017220, MELO3C019442, MELO3C007990, MELO3C010095, MELO3C026741, MELO3C024001, MELO3C007810, MELO3C008275, MELO3C015865, MELO3C024802, MELO3C011267, MELO3C010703, MELO3C006955, MELO3C003623, MELO3C010007, MELO3C016391, MELO3C005006, MELO3C016427, MELO3C008429, MELO3C007336, MELO3C008711, MELO3C026726,
MELO3C027017, MELO3C026264, MELO3C005068, MELO3C000883, MELO3C017358, MELO3C010715, MELO3C003236, MELO3C015612, MELO3C000373, MELO3C018720, MELO3C020887, MELO3C007091, MELO3C015705, MELO3C005334, MELO3C007804, MELO3C005271, MELO3C012725, MELO3C005920, MELO3C017122, MELO3C010933, MELO3C021200, MELO3C007408, MELO3C015143, MELO3C002214, MELO3C009440,
MELO3C009146, MELO3C006291, MELO3C013395, MELO3C005349, MELO3C017562
